Glycerol degradation via glycerol kinase pathway in Roseovarius bejariae

Class: Polyol metabolism. Proteins placed by automatic annotation (unreviewed entries).

Sub-pathway: sn-glycerol 3-phosphate from glycerol
Step 1 of 1: glycerol kinase (EC 2.7.1.30). Genes: glpK (FDP25_07320, A0A844CTB2)
  glycerol + ATP = sn-glycerol 3-phosphate + ADP + H(+) [RHEA:21644]
